Organism: Candidatus Finniella inopinata. Proteins placed by automatic annotation (unreviewed entries).

Member: glycine hydroxymethyltransferase (EC 2.1.2.1); D-alanine 2-hydroxymethyltransferase (EC 2.1.2.7). Genes: glyA (EQU50_03560, A0A4Q7DIW1)
  (6R)-5,10-methylene-5,6,7,8-tetrahydrofolate + glycine + H2O = (6S)-5,6,7,8-tetrahydrofolate + L-serine [RHEA:15481]
  (6R)-5,10-methylene-5,6,7,8-tetrahydrofolate + D-alanine + H2O = 2-methylserine + (6S)-5,6,7,8-tetrahydrofolate [RHEA:10064]
Member: methenyltetrahydrofolate cyclohydrolase (EC 3.5.4.9); methylenetetrahydrofolate dehydrogenase (NADP(+)) (EC 1.5.1.5). Genes: folD (EQU50_01630, A0A4Q7DJM9)
  (6R)-5,10-methenyltetrahydrofolate + H2O = (6R)-10-formyltetrahydrofolate + H(+) [RHEA:23700]
  (6R)-5,10-methylene-5,6,7,8-tetrahydrofolate + NADP(+) = (6R)-5,10-methenyltetrahydrofolate + NADPH [RHEA:22812]

Pathway: tetrahydrofolate interconversion (one-carbon metabolism) in Candidatus Finniella inopinata.
